Pathway: alpha-Linolenic acid metabolism - Brevibacillus parabrevis
KEGG pathway bpab00592
Organism: Brevibacillus parabrevis (Prokaryotes > Bacteria > Bacilli > Brevibacillus)
Derived from the reference map by orthology, which does not show that the pathway is active here.
Class: Metabolism > Lipid metabolism

Reactions:
* 3-Oxo-OPC8-CoA => OPC6-CoA. OPC6-CoA + Acetyl-CoA <=> CoA + 3-Oxo-OPC8-CoA (R07891, EC 2.3.1.16). Catalysed by acetyl-CoA acyltransferase: PSE45_23350.
* 3-Oxo-OPC6-CoA => OPC4-CoA. OPC4-CoA + Acetyl-CoA <=> CoA + 3-Oxo-OPC6-CoA (R07895, EC 2.3.1.16). Catalysed by acetyl-CoA acyltransferase: PSE45_23350.
* 3-Oxo-OPC4-CoA => (+)-7-Isojasmonic acid CoA. (+)-7-Isojasmonic acid CoA + Acetyl-CoA <=> CoA + 3-Oxo-OPC4-CoA (R07899, EC 2.3.1.16). Catalysed by acetyl-CoA acyltransferase: PSE45_23350.
